# Nucleotide excision repair - Collinsella sp. zg1085
KEGG pathway coll03420
Organism: Collinsella sp. zg1085 (Prokaryotes > Bacteria > Actinomycetota > Collinsella)
Projected from a reference pathway through KEGG orthologs, so not all of it need apply to this organism.
Class: Genetic Information Processing > Replication and repair

Nucleotide excision repair (NER) is a mechanism to recognize and repair bulky DNA damage caused by compounds, environmental carcinogens, and exposure to UV-light. In humans hereditary defects in the NER pathway are linked to at least three diseases: xeroderma pigmentosum (XP), Cockayne syndrome (CS), and trichothiodystrophy (TTD). The repair of damaged DNA involves at least 30 polypeptides within two different sub-pathways of NER known as transcription-coupled repair (TCR-NER) and global genome repair (GGR-NER). TCR refers to the expedited repair of lesions located in the actively transcribed strand of genes by RNA polymerase II (RNAP II). In GGR-NER the first step of damage recognition involves XPC-hHR23B complex together with XPE complex (in prokaryotes, uvrAB complex). The following steps of GGR-NER and TCR-NER are similar.

Genes:
mfd (KPC83_00480): transcription-repair coupling factor [K03723; EC 5.6.2.4]
uvrA (KPC83_05135): excinuclease ABC subunit UvrA [K03701]
uvrB (KPC83_05160): excinuclease ABC subunit UvrB [K03702]
uvrC (KPC83_03275): excinuclease ABC subunit UvrC [K03703]
KPC83_01965: UvrD-helicase domain-containing protein [K03657; EC 5.6.2.4]
KPC83_06015: UvrD-helicase domain-containing protein [K03657; EC 5.6.2.4]
polA (KPC83_05105): DNA polymerase I [K02335; EC 2.7.7.7]
ligA (KPC83_01325): NAD-dependent DNA ligase LigA [K01972; EC 6.5.1.2]
